# TGF-beta signaling pathway - Alligator sinensis (Chinese alligator)
KEGG pathway asn04350
Organism: Alligator sinensis (Chinese alligator) (Eukaryotes > Animals > Reptiles > Crocodylia)
Projected from a reference pathway through KEGG orthologs, so not all of it need apply to this organism.
Class: Environmental Information Processing > Signal transduction

Interactions and regulation (reference wiring, genes placed by orthology)
* BMP2 group (BMP2, BMP4, BMP6, 102368464 [BMP2], 102378152 [BMP2]) activates BMPR1A group (BMPR1A, BMPR1B, ACVR1, 102385749 [ACVR1]).
* BMPR1A group activates SMAD1/SMAD5/SMAD9 by phosphorylation.
* BMPR1A group binds BMPR2/ACVR2A and the complex of HJV + NEO1.
* INHBB activates BMPR1A group.
* The complex of Fe3+ + 102384825 [TF]/102385079 [TF] activates TFRC.
* TFRC activates TFR2.
* TFR2 binds HJV.
* Fe3+ binds 102384825 [TF]/102385079 [TF].
* NEO1 binds HJV.
* RGMA/RGMB/102387993 [RGMA] binds BMPR1A group.
* SMAD1/SMAD5/SMAD9 activates SMAD4/102373921 [SMAD4].
* GREM1/GREM2 inhibits BMP4 group (BMP2, BMP4, BMP5, BMP6, BMP7, GDF5, GDF7, AMH, 102368464 [BMP2], 102378152 [BMP2], 102387083 [BMP8]).
* BMP4 group activates BMPR2/AMHR2.
* 102371584 [NBL1] inhibits BMP4 group.
* CHRD inhibits BMP4 group.
* 102368464 [BMP2] group (BMP2, BMP4, 102368464 [BMP2], 102378152 [BMP2]) activates BMPR1A group.
* NOG/102380291 [NOG] inhibits BMP4 group.
* BAMBI inhibits BMPR1A group.
* The complex of SMAD4/102373921 [SMAD4] + SMAD1/SMAD5/SMAD9 induces expression of ID2.
* MAPK1/102375250 [ERK] inhibits SMAD1/SMAD5/SMAD9 and SMAD2/SMAD3.
* SMAD2/SMAD3 activates SMAD4/102373921 [SMAD4].
* TMEM53 inhibits SMAD1/SMAD5/SMAD9.
* LEMD3 inhibits SMAD1/SMAD5/SMAD9 and SMAD2/SMAD3.
* THBS1 inhibits LTBP1.
* LTBP1 inhibits TGFB1/TGFB2/TGFB3.
* TGFB1/TGFB2/TGFB3 activates TGFBR2/102371879 [TGFBR2].
* TGFBR2/102371879 [TGFBR2] activates RHOA/102383248 [RHOA] and PPP2R1A/PPP2CB/PPP2CA.
* PPP2R1A/PPP2CB/PPP2CA activates RPS6KB2/RPS6KB1 by dephosphorylation.
* RHOA/102383248 [RHOA] activates ROCK1.
* DCN inhibits TGFB1/TGFB2/TGFB3.
* 102383803 [IFNG]/102384045 [IFNG] indirectly activates SMAD6/SMAD7.
* SMAD6/SMAD7 inhibits SMAD2/SMAD3 and SMAD1/SMAD5/SMAD9.
* SMAD6/SMAD7 binds SMURF1/SMURF2.
* SMURF1/SMURF2 inhibits the complex of TGFBR2/102371879 [TGFBR2] + TGFBR1.
* 102378738 [TNF] indirectly activates SMAD6/SMAD7.
* BAMBI inhibits TGFBR1.
* TGFBR1 activates SMAD2/SMAD3 by phosphorylation.
* ZFYVE9/ZFYVE16 dissociates from SMAD2/SMAD3.
* The complex of SMAD4/102373921 [SMAD4] + SMAD2/SMAD3 activates the complex of TFDP1 + E2F5/E2F4 + RBL1.
* The complex of TFDP1 + E2F5/E2F4 + RBL1 represses expression of MYC.
* The complex of SKP1 + CUL1 + RBX1 inhibits SMAD2/SMAD3.
* SKI binds the complex of NCOR1 + SKIL + HDAC1/HDAC2 + SIN3A.
* The complex of SKI + NCOR1 + SKIL + HDAC1/HDAC2 + SIN3A inhibits SMAD4/102373921 [SMAD4].
* FMOD inhibits TGFB1/TGFB2/TGFB3.
* EMP3 binds TGFBR2/102371879 [TGFBR2].
* LRRC32/NRROS activates TGFB1/TGFB2/TGFB3 by binding.
* TGIF1/TGIF2 inhibits SMAD2/SMAD3.
* FST inhibits INHBA/INHBB/112548135 [INHBC].
* INHBA/INHBB/112548135 [INHBC] activates ACVR2A/ACVR2B.
* INHBA/INHBB/112548135 [INHBC] inhibits TGFB1/TGFB2/TGFB3 and NODAL.
* NODAL activates ACVR2A/ACVR2B.
* 102368332 [LEFTY] inhibits TGFB1/TGFB2/TGFB3 and NODAL.
* BAMBI inhibits ACVR1/ACVR1B/102385749 [ACVR1].
* ACVR1/ACVR1B/102385749 [ACVR1] activates SMAD2/SMAD3 by phosphorylation.
* ACVR1B activates SMAD2/SMAD3 by phosphorylation.
* The complex of SMAD4/102373921 [SMAD4] + SMAD2/SMAD3 induces expression of PITX2.

Genes
* SKP1 (102382934): S-phase kinase-associated protein 1 [K03094]
* 102378738: tumor necrosis factor [K03156]
* CUL1 (102371987): cullin-1 isoform X2 [K03347]
* PPP2R1A (102376404): serine/threonine-protein phosphatase 2A 65 kDa regulatory subunit A alpha isoform [K03456]
* RBX1 (102372162): E3 ubiquitin-protein ligase RBX1 isoform X1 [K03868; EC 2.3.2.32]
* 102375250: glycogen synthase kinase-3 alpha-like [K04371; EC 2.7.11.24]
* MAPK1 (102376690): mitogen-activated protein kinase 1 [K04371; EC 2.7.11.24]
* MYC (102370393): myc proto-oncogene protein [K04377]
* PPP2CB (102386870): serine/threonine-protein phosphatase 2A catalytic subunit beta isoform [K04382; EC 3.1.3.16]
* PPP2CA (102387234): serine/threonine-protein phosphatase 2A catalytic subunit alpha isoform [K04382; EC 3.1.3.16]
* 102371879: LOW QUALITY PROTEIN: TGF-beta receptor type-2-like [K04388; EC 2.7.11.30]
* TGFBR2 (102380434): TGF-beta receptor type-2 [K04388; EC 2.7.11.30]
* CREBBP (102369497): CREB-binding protein [K04498; EC 2.3.1.48]
* EP300 (102371912): histone acetyltransferase p300 isoform X1 [K04498; EC 2.3.1.48]
* SMAD2 (102370509): mothers against decapentaplegic homolog 2 isoform X1 [K04500]
* 102373921: mothers against decapentaplegic homolog 4 [K04501]
* SMAD4 (102375399): mothers against decapentaplegic homolog 4 [K04501]
* RHOA (102377583): transforming protein RhoA [K04513]
* 102383248: transforming protein RhoA-like [K04513]
* ROCK1 (102377504): rho-associated protein kinase 1 isoform X1 [K04514; EC 2.7.11.39]
* NCOR1 (102368392): nuclear receptor corepressor 1 isoform X4 [K04650]
* CHRD (102371268): chordin [K04657]
* NOG (102370519): noggin [K04658]
* 102380291: noggin [K04658]
* DCN (102385126): decorin [K04660]
* FST (102379402): follistatin isoform X1 [K04661]
* BMP4 (102371622): bone morphogenetic protein 4 [K04662]
* BMP5 (102386972): bone morphogenetic protein 5 [K04663]
* GDF5 (102382908): growth differentiation factor 5 [K04664]
* AMH (102388486): anti-mullerian hormone [K04665]
* NODAL (102374141): nodal [K04666]
* INHBA (102378042): inhibin beta A chain [K04667]
* 102368332: left-right determination factor [K04668]
* ACVR2A (102368733): activin receptor type-2A [K04670; EC 2.7.11.30]
* BMPR2 (102370042): bone morphogenetic protein receptor type-2 isoform X1 [K04671; EC 2.7.11.30]
* AMHR2 (102370172): anti-Muellerian hormone type-2 receptor isoform X1 [K04672; EC 2.7.11.30]
* BMPR1A (102376220): bone morphogenetic protein receptor type-1A [K04673; EC 2.7.11.30]
* TGFBR1 (102370778): TGF-beta receptor type-1 [K04674; EC 2.7.11.30]
* ACVR1 (102378519): activin receptor type-1 isoform X1 [K04675; EC 2.7.11.30]
* 102385749: activin receptor type-1-like isoform X1 [K04675; EC 2.7.11.30]
* SMAD1 (102371739): mothers against decapentaplegic homolog 1 [K04676]
* SMAD6 (102381256): mothers against decapentaplegic homolog 6 [K04677]
* SMURF1 (102371977): E3 ubiquitin-protein ligase SMURF1 [K04678; EC 2.3.2.26]
* SMURF2 (102387152): E3 ubiquitin-protein ligase SMURF2 [K04678; EC 2.3.2.26]
* ZFYVE9 (102380941): MAD, mothers against decapentaplegic interacting protein [K04679]
* ZFYVE16 (102384626): MAD, mothers against decapentaplegic interacting protein [K04679]
* RBL1 (102379720): retinoblastoma-like protein 1 isoform X1 [K04681]
* E2F5 (102378682): transcription factor E2F5 [K04682]
* E2F4 (102381316): transcription factor E2F4 [K04682]
* TFDP1 (102373700): transcription factor Dp-1 isoform X1 [K04683]
* SP1 (102370562): transcription factor Sp1 [K04684]
* PITX2 (102385846): pituitary homeobox 2 [K04686]
* 102383803: interferon gamma-like [K04687]
* 102384045: interferon gamma-like [K04687]
* RPS6KB2 (102370189): ribosomal protein S6 kinase beta-2 isoform X1 [K04688; EC 2.7.11.1]
* RPS6KB1 (102387892): ribosomal protein S6 kinase beta-1 isoform X1 [K04688; EC 2.7.11.1]
* HDAC1 (102375203): histone deacetylase 1 isoform X1 [K06067; EC 3.5.1.98]
* HDAC2 (102378546): histone deacetylase 2 [K06067; EC 3.5.1.98]
* TFRC (102379517): transferrin receptor protein 1 [K06503]
* NEO1 (102382885): neogenin isoform X1 [K06766]
* FBN1 (102384119): fibrillin 1 [K06825]
* RGMB (102387803): RGM domain family member B [K06847]
* FMOD (102382970): fibromodulin [K08121]
* BAMBI (102388846): BMP and activin membrane-bound inhibitor [K10162]
* SIN3A (102374247): paired amphipathic helix protein Sin3a isoform X1 [K11644]
* TGFB1 (102369002): transforming growth factor beta-1 [K13375]
* TGFB2 (102382227): transforming growth factor beta-2 [K13376]
* TGFB3 (102384560): transforming growth factor beta-3 [K13377]
* ACVR1B (102386528): activin receptor type-1B [K13567; EC 2.7.11.30]
* BMPR1B (102369865): bone morphogenetic protein receptor type-1B isoform X1 [K13578; EC 2.7.11.30]
* ACVR2B (102381128): activin receptor type-2B isoform X1 [K13596; EC 2.7.11.30]
* 102384825: ovotransferrin-like [K14736]
* 102385079: ovotransferrin-like isoform X1 [K14736]
* BMP6 (102375710): bone morphogenetic protein 6 [K16620]
* BMP7 (102382145): bone morphogenetic protein 7 [K16621]
* 102387083: bone morphogenetic protein 8 [K16622]
* SMAD5 (102377001): mothers against decapentaplegic homolog 5 [K16790]
* SMAD9 (102388361): mothers against decapentaplegic homolog 9 [K16791]
* THBS1 (102374383): thrombospondin-1 isoform X2 [K16857]
* ID2 (102372036): DNA-binding protein inhibitor ID-2 [K17693]
* SKIL (102383093): Ski-like protein [K18499]
* TGIF1 (102370412): homeobox protein TGIF1 isoform X1 [K19383]
* LEMD3 (102373472): inner nuclear membrane protein Man1 [K19410]
* TGIF2 (102382147): homeobox protein TGIF2 [K19553]
* 102371584: neuroblastoma suppressor of tumorigenicity 1 [K19558]
* LTBP1 (102377777): latent transforming growth factor beta binding protein 1 [K19559]
* SMAD7 (102379217): mothers against decapentaplegic homolog 7 [K19631]
* GDF7 (102383735): growth differentiation factor 7 [K20013]
* 102368464: LOW QUALITY PROTEIN: uncharacterized protein LOC102368464 [K21283]
* 102378152: bone morphogenetic protein 2-like [K21283]
* BMP2 (102378655): bone morphogenetic protein 2 [K21283]
* INHBB (102383057): inhibin beta B chain [K22687]
* 112548135: inhibin beta C chain [K22688]
* RGMA (102380335): repulsive guidance molecule A [K23096]
* 102387993: repulsive guidance molecule A [K23096]
* HJV (102385546): hemojuvelin [K23100]
* GREM1 (102372793): gremlin [K23318]
* GREM2 (102375805): gremlin [K23318]
* THSD4 (102382332): thrombospondin type-1 domain-containing protein 4 [K23377]
* SMAD3 (102379863): mothers against decapentaplegic homolog 3 isoform X1 [K23605]
* TFR2 (102375801): transferrin receptor protein 2 [K23910]
* EMP3 (102384317): epithelial membrane protein 3 [K26257]
* LRRC32 (102369293): transforming growth factor beta activator LRRC32 [K26316]
* NRROS (102387644): transforming growth factor beta activator LRRC33 [K26317]
* SKI (102379395): Ski oncogene [K26503]
* TMEM53 (102376077): transmembrane protein 53 [K28359]
